Proline biosynthesis in Desulforapulum autotrophicum HRM2

Genome GCF_000020365.1 (Thermodesulfobacteriota); 3 of 4 orthologous groups present.

- ProB, Glutamate 5-kinase (COG0263; EC 2.7.2.11): HRM2_RS15665 (WP_015905016.1, 379 aa)
  L-glutamate + ATP = L-glutamyl 5-phosphate + ADP
- ProA, Gamma-glutamyl phosphate reductase (COG0014; EC 1.2.1.41): HRM2_RS15670 (WP_015905017.1, 418 aa)
  L-glutamate 5-semialdehyde + phosphate + NADP(+) = L-glutamyl 5-phosphate + NADPH + H(+)
- ProC, Pyrroline-5-carboxylate reductase (COG0345; EC 1.5.1.2): HRM2_RS20055 (WP_015905857.1, 284 aa)
  (1) L-proline + NAD(+) = (S)-1-pyrroline-5-carboxylate + NADH + 2 H(+). (2) L-proline + NADP(+) = (S)-1-pyrroline-5-carboxylate + NADPH + 2 H(+)
Not found in this genome: OCDMu (COG2423)
